Transport, Outer Membrane Porin in Halomonas shengliensis CGMCC 1 6444
Subsystem of EMBL GEMs Halomonas shengliensis CGMCC 1 6444, a genome-scale metabolic model of Halomonas shengliensis CGMCC 1 6444. It holds 154 reactions and 6 genes.
The model file names no subsystems; reactions are grouped by the subsystem or pathway that their identifiers have in BiGG, VMH, KEGG or MetaCyc, so a group may be only a fragment of its pathway.

1. 3 hydroxyphenylacetic acid transport via diffusion extracellular to periplasm (3hoxpactex)
   3 Hydroxyphenylacetic acid [extracellular space] ⇌ 3 Hydroxyphenylacetic acid [periplasm]
   Genes: WP_089676574.1 or WP_089678015.1

2. LalaDgluMdap (tripeptide) transport via diffusion (extracellular to periplasm) (3PEPTtex)
   L-alanine-D-glutamate-meso-2,6-diaminoheptanedioate [extracellular space] ⇌ L-alanine-D-glutamate-meso-2,6-diaminoheptanedioate [periplasm]
   Genes: WP_089678015.1

3. 4-hydroxyphenylacetaldehyde transport via diffusion (extracellular to periplasm) (4HOXPACDtex)
   4-Hydroxyphenylacetaldehyde [extracellular space] ⇌ 4-Hydroxyphenylacetaldehyde [periplasm]
   Genes: WP_089678015.1

4. LalaDgluMdapDala (pentapeptide) transport via diffusion (extracellular to periplasm) (4PEPTtex)
   L-alanine-D-glutamate-meso-2,6-diaminoheptanedioate-D-alanine [extracellular space] ⇌ L-alanine-D-glutamate-meso-2,6-diaminoheptanedioate-D-alanine [periplasm]
   Genes: WP_089678015.1

5. 5-Dehydro-D-gluconate transport via diffusion (extracellular to periplasm) (5DGLCNtex)
   5-Dehydro-D-gluconate [extracellular space] ⇌ 5-Dehydro-D-gluconate [periplasm]
   Genes: WP_089678015.1

6. 4-aminobutyrate transport via diffusion (extracellular to periplasm) (ABUTtex)
   4-Aminobutanoate [extracellular space] ⇌ 4-Aminobutanoate [periplasm]
   Genes: WP_089678015.1

7. Acetoacetate transport via diffusion (extracellular to periplasm) (ACACtex)
   Acetoacetate [extracellular space] ⇌ Acetoacetate [periplasm]
   Genes: WP_089678015.1

8. Acetaldehyde transport via diffusion (extracellular to periplasm) (ACALDtex)
   Acetaldehyde [extracellular space] ⇌ Acetaldehyde [periplasm]
   Genes: WP_089678015.1

9. N-acetyl-D-galactosamine 1-phosphate transport via diffusion (extracellular to periplasm) (ACGAL1Ptex)
   N-Acetyl-D-galactosamine 1-phosphate [extracellular space] ⇌ N-Acetyl-D-galactosamine 1-phosphate [periplasm]
   Genes: WP_089678015.1

10. O-Acetyl-L-serine transport via diffusion (extracellular to periplasm) (ACSERtex)
   O-Acetyl-L-serine [extracellular space] ⇌ O-Acetyl-L-serine [periplasm]
   Genes: WP_089678015.1

11. Acetate transport via diffusion (extracellular to periplasm) (ACtex)
   Acetate [extracellular space] ⇌ Acetate [periplasm]
   Genes: WP_089677147.1 or WP_089677444.1 or WP_089678015.1

12. Adenine transport via diffusion (extracellular to periplasm) (ADEtex)
   Adenine [extracellular space] ⇌ Adenine [periplasm]
   Genes: WP_089678015.1

13. Agmatine transport via diffusion (extracellular to periplasm) (AGMtex)
   Agmatine [extracellular space] ⇌ Agmatine [periplasm]
   Genes: WP_089678015.1

14. D-alanyl-D-alanine (DalaDala) transport via diffusion (extracellular to periplasm) (ALAALAtex)
   D-Alanyl-D-alanine [extracellular space] ⇌ D-Alanyl-D-alanine [periplasm]
   Genes: WP_089678015.1

15. L-alanine transport via diffusion (extracellular to periplasm) (ALAtex)
   L-Alanine [extracellular space] ⇌ L-Alanine [periplasm]
   Genes: WP_089678015.1

16. GlcNAc-anhMurNAc transport via diffusion (extracellular to periplasm) (ANHGMtex)
   N-Acetyl-D-glucosamine(anhydrous)N-Acetylmuramic acid [extracellular space] ⇌ N-Acetyl-D-glucosamine(anhydrous)N-Acetylmuramic acid [periplasm]
   Genes: WP_089678015.1

17. L-arabinose transport via diffusion (extracellular to periplasm) (ARBtex)
   L-Arabinose [extracellular space] ⇌ L-Arabinose [periplasm]
   Genes: WP_089678015.1

18. L-arginine transport via diffusion (extracellular to periplasm) (ARGtex)
   L-Arginine [extracellular space] ⇌ L-Arginine [periplasm]
   Genes: WP_089678015.1

19. L-asparagine transport via diffusion (extracellular to periplasm) (ASNtex)
   L-Asparagine [extracellular space] ⇌ L-Asparagine [periplasm]
   Genes: WP_089678015.1

20. Arsenite transport via diffusion (extracellular to periplasm) (ASO3tex)
   Arsenite [extracellular space] ⇌ Arsenite [periplasm]
   Genes: WP_089678015.1

21. L-aspartate transport via diffusion (extracellular to periplasm) (ASPtex)
   L-Aspartate [extracellular space] ⇌ L-Aspartate [periplasm]
   Genes: WP_089678015.1

22. Butyrate transport via diffusion (extracellular to periplasm) (BUTtex)
   Butyrate (n-C4:0) [extracellular space] ⇌ Butyrate (n-C4:0) [periplasm]
   Genes: WP_089677147.1 or WP_089677444.1 or WP_089678015.1

23. Calcium (Ca+2) transport via diffusion (extracellular to periplasm) (CA2tex), EC 3.6.3.8
   Calcium [extracellular space] ⇌ Calcium [periplasm]
   Genes: WP_089677147.1 or WP_089677444.1 or WP_089678015.1

24. Cadmium (Cd+2) transport via diffusion (extracellular to periplasm) (CD2tex)
   Cadmium [extracellular space] ⇌ Cadmium [periplasm]
   Genes: WP_089677147.1 or WP_089677444.1 or WP_089678015.1

25. L-Cysteinylglycine transport via diffusion (extracellular to periplasm) (CGLYtex)
   Cys-Gly [extracellular space] ⇌ Cys-Gly [periplasm]
   Genes: WP_089678015.1

26. Choline transport via diffusion (extracellular to periplasm) (CHLtex)
   Choline [extracellular space] ⇌ Choline [periplasm]
   Genes: WP_089678015.1

27. Chitobiose transport via diffusion (extracellular to periplasm) (CHTBStex)
   N,N'-diacetylchitobiose [extracellular space] ⇌ N,N'-diacetylchitobiose [periplasm]
   Genes: WP_089678015.1

28. Cellobiose transport transport via diffusion extracellular to periplasm (CLBtex)
   Cellobiose [extracellular space] ⇌ Cellobiose [periplasm]
   Genes: WP_089676574.1 or WP_089678015.1

29. Cellobiose transport via permease (CLBtpp)
   Cellobiose [periplasm] → Cellobiose [cytosol]

30. Chloride (Cl-1) transport via diffusion (extracellular to periplasm) (CLtex)
   Chloride [extracellular space] ⇌ Chloride [periplasm]
   Genes: WP_089677147.1 or WP_089677444.1 or WP_089678015.1

31. Chloramphenicol transport via diffusion (extracellular to periplasm) (CMtex)
   Chloramphenicol [extracellular space] ⇌ Chloramphenicol [periplasm]
   Genes: WP_089678015.1

32. CO2 transport via diffusion (extracellular to periplasm) (CO2tex)
   CO2 [extracellular space] ⇌ CO2 [periplasm]
   Genes: WP_089677147.1 or WP_089677444.1 or WP_089678015.1

33. Cobalt (Co+2) transport via diffusion (extracellular to periplasm) (COBALT2tex)
   Co2+ [extracellular space] ⇌ Co2+ [periplasm]
   Genes: WP_089677147.1 or WP_089677444.1 or WP_089678015.1

34. L-carnitine transport via diffusion (extracellular to periplasm) (CRNtex)
   L-Carnitine [extracellular space] ⇌ L-Carnitine [periplasm]
   Genes: WP_089678015.1

35. Copper (Cu+2) transport via diffusion (extracellular to periplasm) (CU2tex)
   Cu2+ [extracellular space] ⇌ Cu2+ [periplasm]
   Genes: WP_089677147.1 or WP_089677444.1 or WP_089678015.1

36. Copper (Cu+1) transport via diffusion (extracellular to periplasm) (CUtex)
   Cu+ [extracellular space] ⇌ Cu+ [periplasm]
   Genes: WP_089677147.1 or WP_089677444.1 or WP_089678015.1

37. Cyanate transport via diffusion (extracellular to periplasm) (CYNTtex)
   Cyanate [extracellular space] ⇌ Cyanate [periplasm]
   Genes: WP_089678015.1

38. L-cysteine transport via diffusion (extracellular to periplasm) (CYStex)
   L-Cysteine [extracellular space] ⇌ L-Cysteine [periplasm]
   Genes: WP_089678015.1

39. Cytidine transport via diffusion (extracellular to periplasm) (CYTDtex)
   Cytidine [extracellular space] ⇌ Cytidine [periplasm]
   Genes: WP_089678015.1

40. D-Alanine transport via diffusion (extracellular to periplasm) (DALAtex)
   D-Alanine [extracellular space] ⇌ D-Alanine [periplasm]
   Genes: WP_089678015.1

41. D-arabinose transport via diffusion (extracellular to periplasm) (DARBtex)
   D Arabinose [extracellular space] ⇌ D Arabinose [periplasm]
   Genes: WP_089676574.1 or WP_089678015.1

42. Decanoate transport via diffusion (extracellular to periplasm) (DCAtex)
   Decanoate (n-C10:0) [extracellular space] ⇌ Decanoate (n-C10:0) [periplasm]
   Genes: WP_089678015.1

43. Dimethyl sulfoxide transport via diffusion (extracellular to periplasm) (DMSOtex)
   Dimethyl sulfoxide [extracellular space] ⇌ Dimethyl sulfoxide [periplasm]
   Genes: WP_089678015.1

44. Dimethyl sulfide transport via diffusion (extracellular to periplasm) (DMStex)
   Dimethyl sulfide [extracellular space] ⇌ Dimethyl sulfide [periplasm]
   Genes: WP_089678015.1

45. Doxorubicin transport via diffusion (extracellular to periplasm) (DOXRBCNtex)
   Doxorubicin [extracellular space] ⇌ Doxorubicin [periplasm]
   Genes: WP_089678015.1

46. Ethanol transport via diffusion (extracellular to periplasm) (ETOHtex)
   Ethanol [extracellular space] ⇌ Ethanol [periplasm]
   Genes: WP_089677147.1 or WP_089677444.1 or WP_089678015.1

47. Formaldehyde transport via diffusion (extracellular to periplasm) (FALDtex)
   Formaldehyde [extracellular space] ⇌ Formaldehyde [periplasm]
   Genes: WP_089678015.1

48. Iron (II) transport via diffusion (extracellular to periplasm) (FE2tex)
   Fe2+ [extracellular space] ⇌ Fe2+ [periplasm]
   Genes: WP_089677147.1 or WP_089677444.1 or WP_089678015.1

49. Iron (III) transport via diffusion (extracellular to periplasm) (FE3tex)
   Fe3+ [extracellular space] ⇌ Fe3+ [periplasm]
   Genes: WP_089677147.1 or WP_089677444.1 or WP_089678015.1

50. Formate transport via diffusion (extracellular to periplasm) (FORtex)
   Formate [extracellular space] ⇌ Formate [periplasm]
   Genes: WP_089677147.1 or WP_089677444.1 or WP_089678015.1

51. D-fructose transport via diffusion (extracellular to periplasm) (FRUtex)
   D-Fructose [extracellular space] ⇌ D-Fructose [periplasm]
   Genes: WP_089678015.1

52. Fumarate transport via diffusion (extracellular to periplasm) (FUMtex)
   Fumarate [extracellular space] ⇌ Fumarate [periplasm]
   Genes: WP_089678015.1

53. Fusidic acid transport via diffusion (extracellular to periplasm) (FUSAtex)
   Fusidic acid [extracellular space] ⇌ Fusidic acid [periplasm]
   Genes: WP_089678015.1

54. Glycero-3-phosphocholine transport via diffusion (extracellular to periplasm) (G3PCtex)
   Sn-Glycero-3-phosphocholine [extracellular space] ⇌ Sn-Glycero-3-phosphocholine [periplasm]
   Genes: WP_089678015.1

55. Glycero-3-phosphoethanolamine transport via diffusion (extracellular to periplasm) (G3PEtex)
   Sn-Glycero-3-phosphoethanolamine [extracellular space] ⇌ Sn-Glycero-3-phosphoethanolamine [periplasm]
   Genes: WP_089678015.1

56. Glycerophoglycerol transport via diffusion (extracellular to periplasm) (G3PGtex)
   Glycerophosphoglycerol [extracellular space] ⇌ Glycerophosphoglycerol [periplasm]
   Genes: WP_089678015.1

57. Glycero-3-phospho-1-inositol transport via diffusion (extracellular to periplasm) (G3PItex)
   Sn-Glycero-3-phospho-1-inositol [extracellular space] ⇌ Sn-Glycero-3-phospho-1-inositol [periplasm]
   Genes: WP_089678015.1

58. Glycerophosphserine transport via diffusion (extracellular to periplasm) (G3PStex)
   Glycerophosphoserine [extracellular space] ⇌ Glycerophosphoserine [periplasm]
   Genes: WP_089678015.1

59. Beta D-galactose transport via diffusion (extracellular to periplasm) (GALBDtex)
   Beta D-Galactose [extracellular space] ⇌ Beta D-Galactose [periplasm]
   Genes: WP_089678015.1

60. D-galactonate transport via diffusion (extracellular to periplasm) (GALCTNtex)
   D-Galactonate [extracellular space] ⇌ D-Galactonate [periplasm]
   Genes: WP_089678015.1

61. D-galactose transport via diffusion (extracellular to periplasm) (GALtex)
   D-Galactose [extracellular space] ⇌ D-Galactose [periplasm]
   Genes: WP_089678015.1

62. D-gluconate transport via diffusion (extracellular to periplasm) (GLCNtex)
   D-Gluconate [extracellular space] ⇌ D-Gluconate [periplasm]
   Genes: WP_089678015.1

63. Glucose transport via diffusion (extracellular to periplasm) (GLCtex)
   D-Glucose [extracellular space] ⇌ D-Glucose [periplasm]
   Genes: WP_089678015.1

64. D-glucuronat transport via diffusion (extracellular to periplasm) (GLCURtex)
   D-Glucuronate [extracellular space] ⇌ D-Glucuronate [periplasm]
   Genes: WP_089677147.1 or WP_089677444.1 or WP_089678015.1

65. L-glutamine transport via diffusion (extracellular to periplasm) (GLNtex)
   L-Glutamine [extracellular space] ⇌ L-Glutamine [periplasm]
   Genes: WP_089678015.1

66. L-glutamate transport via diffusion (extracellular to periplasm) (GLUtex)
   L-Glutamate [extracellular space] ⇌ L-Glutamate [periplasm]
   Genes: WP_089678015.1

67. Glycine betaine transport via diffusion (extracellular to periplasm) (GLYBtex)
   Glycine betaine [extracellular space] ⇌ Glycine betaine [periplasm]
   Genes: WP_089678015.1

68. Glycerol-2-phosphate transport via diffusion (extracellular to periplasm) (GLYC2Ptex)
   Glycerol 2-phosphate [extracellular space] ⇌ Glycerol 2-phosphate [periplasm]
   Genes: WP_089678015.1

69. Glycerol-3-phosphate transport via diffusion (extracellular to periplasm) (GLYC3Ptex)
   Glycerol 3-phosphate [extracellular space] ⇌ Glycerol 3-phosphate [periplasm]
   Genes: WP_089678015.1

70. Glycolate transport via diffusion (extracellular to periplasm) (GLYCLTtex)
   Glycolate [extracellular space] ⇌ Glycolate [periplasm]
   Genes: WP_089678015.1

71. Glycerol transport via diffusion (extracellular to periplasm) (GLYCtex)
   Glycerol [extracellular space] ⇌ Glycerol [periplasm]
   Genes: WP_089677147.1 or WP_089677444.1 or WP_089678015.1

72. Glycine transport via diffusion (extracellular to periplasm) (GLYtex)
   Glycine [extracellular space] ⇌ Glycine [periplasm]
   Genes: WP_089678015.1

73. Glutathione transport via diffusion (extracellular to periplasm) (GTHRDtex)
   Reduced glutathione [extracellular space] ⇌ Reduced glutathione [periplasm]
   Genes: WP_089678015.1

74. Hydrogen peroxide transport via diffusion (external) (H2O2tex)
   Hydrogen peroxide [extracellular space] ⇌ Hydrogen peroxide [periplasm]
   Genes: WP_089678015.1

75. H2O transport via diffusion (extracellular to periplasm) (H2Otex)
   H2O [extracellular space] ⇌ H2O [periplasm]
   Genes: WP_089677147.1 or WP_089677444.1 or WP_089678015.1 or WP_089681131.1 (can also be spontaneous)

76. H2s transport via diffusion (extracellular to periplasm) (H2Stex)
   Hydrogen sulfide [extracellular space] ⇌ Hydrogen sulfide [periplasm]
   Genes: WP_089678015.1

77. Hydrogen transport via diffusion (extracellular to periplasm) (H2tex)
   H2 [extracellular space] ⇌ H2 [periplasm]
   Genes: WP_089677147.1 or WP_089677444.1 or WP_089678015.1

78. Mercury (Hg+2) transport via diffusion (extracellular to periplasm) (HG2tex)
   Hg2+ [extracellular space] ⇌ Hg2+ [periplasm]
   Genes: WP_089678015.1

79. L-histidine transport via diffusion (extracellular to periplasm) (HIStex)
   L-Histidine [extracellular space] ⇌ L-Histidine [periplasm]
   Genes: WP_089678015.1

80. L-homoserine transport via diffusion (extracellular to periplasm) (HOMtex)
   L-Homoserine [extracellular space] ⇌ L-Homoserine [periplasm]
   Genes: WP_089678015.1

81. Proton transport via diffusion (extracellular to periplasm) (Htex)
   H+ [extracellular space] ⇌ H+ [periplasm]
   Genes: WP_089677147.1 or WP_089677444.1 or WP_089678015.1

82. Hexanoate transport via diffusion (extracellular to periplasm) (HXAtex)
   Hexanoate (n-C6:0) [extracellular space] ⇌ Hexanoate (n-C6:0) [periplasm]
   Genes: WP_089678015.1

83. Hypoxanthine transport via diffusion (extracellular to periplasm) (HYXNtex)
   Hypoxanthine [extracellular space] ⇌ Hypoxanthine [periplasm]
   Genes: WP_089677147.1 or WP_089677444.1 or WP_089678015.1

84. L-isoleucine transport via diffusion (extracellular to periplasm) (ILEtex)
   L-Isoleucine [extracellular space] ⇌ L-Isoleucine [periplasm]
   Genes: WP_089677147.1 or WP_089677444.1 or WP_089678015.1

85. Indole transport via diffusion (extracellular to periplasm) (INDOLEtex)
   Indole [extracellular space] ⇌ Indole [periplasm]
   Genes: WP_089678015.1

86. Inositol transport via diffusion (extracellular to periplasm) (INSTtex)
   Myo-Inositol [extracellular space] ⇌ Myo-Inositol [periplasm]
   Genes: WP_089678015.1

87. Potassium transport via diffusion (extracellular to periplasm) (Ktex)
   Potassium [extracellular space] ⇌ Potassium [periplasm]
   Genes: WP_089677147.1 or WP_089677444.1 or WP_089678015.1

88. L-alanyl-L-glutamate transport via diffusion (extracellular to periplasm) (LALALGLUtex)
   L-alanine-L-glutamate [extracellular space] ⇌ L-alanine-L-glutamate [periplasm]
   Genes: WP_089678015.1

89. Lactose transport via diffusion (extracellular to periplasm) (LCTStex)
   Lactose [extracellular space] ⇌ Lactose [periplasm]
   Genes: WP_089678015.1

90. L-leucine transport via diffusion (extracellular to periplasm) (LEUtex)
   L-Leucine [extracellular space] ⇌ L-Leucine [periplasm]
   Genes: WP_089677147.1 or WP_089677444.1 or WP_089678015.1

91. L-lactate transport via diffusion (extracellular to periplasm) (L_LACtex)
   L-Lactate [extracellular space] ⇌ L-Lactate [periplasm]
   Genes: WP_089678015.1

92. L-lysine transport via diffusion (extracellular to periplasm) (LYStex)
   L-Lysine [extracellular space] ⇌ L-Lysine [periplasm]
   Genes: WP_089677147.1 or WP_089677444.1 or WP_089678015.1

93. D-Malate transport via diffusion (extracellular to periplasm) (MALDtex)
   D-Malate [extracellular space] ⇌ D-Malate [periplasm]
   Genes: WP_089678015.1

94. Malate transport via diffusion (extracellular to periplasm) (MALtex)
   L-Malate [extracellular space] ⇌ L-Malate [periplasm]
   Genes: WP_089678015.1

95. Melibiose transport via diffusion (extracellular to periplasm) (MELIBtex)
   Melibiose [extracellular space] ⇌ Melibiose [periplasm]
   Genes: WP_089678015.1

96. Methanol transport via diffusion (extracellular to periplasm) (MEOHtex)
   Methanol [extracellular space] ⇌ Methanol [periplasm]
   Genes: WP_089677147.1 or WP_089677444.1 or WP_089678015.1

97. L-methionine transport via diffusion (extracellular to periplasm) (METtex)
   L-Methionine [extracellular space] ⇌ L-Methionine [periplasm]
   Genes: WP_089678015.1

98. Magnesium (Mg+2) transport via diffusion (extracellular to periplasm) (MG2tex)
   Magnesium [extracellular space] ⇌ Magnesium [periplasm]
   Genes: WP_089677147.1 or WP_089677444.1 or WP_089678015.1

99. Minocycline transport via diffusion (extracellular to periplasm) (MINCYCtex)
   Minocycline [extracellular space] ⇌ Minocycline [periplasm]
   Genes: WP_089678015.1

100. Manganese (Mn+2) transport via diffusion (extracellular to periplasm) (MNtex)
   Mn2+ [extracellular space] ⇌ Mn2+ [periplasm]
   Genes: WP_089677147.1 or WP_089677444.1 or WP_089678015.1

101. Molybdate transport via diffusion (extracellular to periplasm) (MOBDtex)
   Molybdate [extracellular space] ⇌ Molybdate [periplasm]
   Genes: WP_089677147.1 or WP_089677444.1 or WP_089678015.1

102. Nitrious oxide transport via diffusion (extracellular to periplasm) (N2Otex)
   Nitrous oxide [extracellular space] ⇌ Nitrous oxide [periplasm]
   Genes: WP_089678015.1

103. Nicotinic acid transport via diffusion (extracellular to periplasm) (NACtex)
   Nicotinate [extracellular space] ⇌ Nicotinate [periplasm]
   Genes: WP_089678015.1

104. Sodium transport via diffusion (extracellular to periplasm) (NAtex)
   Sodium [extracellular space] ⇌ Sodium [periplasm]
   Genes: WP_089677147.1 or WP_089677444.1 or WP_089678015.1

105. Ammonia transport via diffusion (extracellular to periplasm) (NH4tex)
   Ammonium [extracellular space] ⇌ Ammonium [periplasm]
   Genes: WP_089677147.1 or WP_089677444.1 or WP_089678015.1 (can also be spontaneous)

106. Nickel transport via diffusion (extracellular to periplasm) (NI2tex)
   Nickel [extracellular space] ⇌ Nickel [periplasm]
   Genes: WP_089677147.1 or WP_089677444.1 or WP_089678015.1

107. NMN transport via diffusion (extracellular to periplasm) (NMNtex)
   NMN [extracellular space] ⇌ NMN [periplasm]
   Genes: WP_089678015.1

108. Nitrite transport via diffusion (extracellular to periplasm) (NO2tex)
   Nitrite [extracellular space] ⇌ Nitrite [periplasm]
   Genes: WP_089677147.1 or WP_089677444.1 or WP_089678015.1

109. Nitrate transport via diffusion (extracellular to periplasm) (NO3tex)
   Nitrate [extracellular space] ⇌ Nitrate [periplasm]
   Genes: WP_089677147.1 or WP_089677444.1 or WP_089678015.1

110. Nitric oxide transport via diffusion (extracellular to periplasm) (NOtex)
   Nitric oxide [extracellular space] ⇌ Nitric oxide [periplasm]
   Genes: WP_089678015.1

111. Oxygen transport via diffusion (extracellular to periplasm) (O2tex)
   O2 [extracellular space] ⇌ O2 [periplasm]
   Genes: WP_089678015.1

112. Oxaloacetate transport via diffusion extracellular to periplasm (OAAtex), EC 5.3.2.2
   Oxaloacetate [extracellular space] ⇌ Oxaloacetate [periplasm]
   Genes: WP_089678015.1

113. Octanoate transport via diffusion (extracellular to periplasm) (OCTAtex)
   Octanoate (n-C8:0) [extracellular space] ⇌ Octanoate (n-C8:0) [periplasm]
   Genes: WP_089678015.1

114. Ornithine transport via diffusion (extracellular to periplasm) (ORNtex)
   Ornithine [extracellular space] ⇌ Ornithine [periplasm]
   Genes: WP_089678015.1

115. Phenethylacetaldehyde transport via diffusion (extracellular to periplasm) (PACALDtex)
   Phenylacetaldehyde [extracellular space] ⇌ Phenylacetaldehyde [periplasm]
   Genes: WP_089678015.1

116. Phosphate transport via diffusion (extracellular to periplasm) (PItex)
   Phosphate [extracellular space] ⇌ Phosphate [periplasm]
   Genes: WP_089677147.1 or WP_089677444.1 or WP_089678015.1

117. Pantothenate transport via diffusion (extracellular to periplasm) (PNTOtex)
   (R)-Pantothenate [extracellular space] ⇌ (R)-Pantothenate [periplasm]
   Genes: WP_089678015.1

118. Propionate transport via diffusion (PPAtex)
   Propionate (n-C3:0) [extracellular space] ⇌ Propionate (n-C3:0) [periplasm]
   Genes: WP_089677147.1 or WP_089677444.1 or WP_089678015.1

119. L-Prolinylglycine transport via diffusion (extracellular to periplasm) (PROGLYtex)
   L-Prolinylglycine [extracellular space] ⇌ L-Prolinylglycine [periplasm]
   Genes: WP_089678015.1

120. L-proline transport via diffusion (extracellular to periplasm) (PROtex)
   L-Proline [extracellular space] ⇌ L-Proline [periplasm]
   Genes: WP_089678015.1

121. Putrescine transport via diffusion (extracellular to periplasm) (PTRCtex)
   Putrescine [extracellular space] ⇌ Putrescine [periplasm]
   Genes: WP_089678015.1

122. Pyridoxamine transport via diffusion (extracellular) (PYDAMtex)
   Pyridoxamine [extracellular space] ⇌ Pyridoxamine [periplasm]
   Genes: WP_089678015.1

123. Pyridoxine transport via diffusion (extracellular) (PYDXNtex)
   Pyridoxine [extracellular space] ⇌ Pyridoxine [periplasm]
   Genes: WP_089678015.1

124. Pyruvate transport via diffusion (extracellular to periplasm) (PYRtex)
   Pyruvate [extracellular space] ⇌ Pyruvate [periplasm]
   Genes: WP_089677147.1 or WP_089677444.1 or WP_089678015.1

125. Quinate transport via diffusion (extracellular to periplasm) (QUIN2tex)
   Quinate [extracellular space] ⇌ Quinate [periplasm]
   Genes: WP_089678015.1

126. Raffinose transport transport via diffusion extracellular to periplasm (RAFFtex)
   Raffinose [extracellular space] ⇌ Raffinose [periplasm]
   Genes: WP_089676574.1 or WP_089678015.1

127. Salmochelin SX via diffusion extracellular to periplasm (SALCHSXtex)
   Salmochelin-SX [extracellular space] ⇌ Salmochelin-SX [periplasm]
   Genes: WP_089678015.1

128. L-serine transport via diffusion (extracellular to periplasm) (SERtex)
   L-Serine [extracellular space] ⇌ L-Serine [periplasm]
   Genes: WP_089678015.1

129. Sulfite transport via diffusion (extracellular to periplasm) (SO3tex)
   Sulfite [extracellular space] ⇌ Sulfite [periplasm]
   Genes: WP_089677147.1 or WP_089677444.1 or WP_089678015.1

130. Sulfate transport via diffusion (extracellular to periplasm) (SO4tex)
   Sulfate [extracellular space] ⇌ Sulfate [periplasm]
   Genes: WP_089677147.1 or WP_089677444.1 or WP_089678015.1

131. Spermidine transport via diffusion (extracellular to periplasm) (SPMDtex)
   Spermidine [extracellular space] ⇌ Spermidine [periplasm]
   Genes: WP_089678015.1

132. Succinate transport via diffusion (extracellular to periplasm) (SUCCtex)
   Succinate [extracellular space] ⇌ Succinate [periplasm]
   Genes: WP_089678015.1

133. Sucrose transport transport via diffusion (extracellular to periplasm) (SUCRtex)
   Sucrose [extracellular space] ⇌ Sucrose [periplasm]
   Genes: WP_089676393.1 or WP_089678015.1

134. Sucrose transport via permease (SUCtpp)
   Sucrose [periplasm] → Sucrose [cytosol]

135. D-tartrate transport via diffusion (extracellular to periplasm) (TARTRDtex)
   D-tartrate [extracellular space] ⇌ D-tartrate [periplasm]
   Genes: WP_089678015.1

136. Taurine transport via diffusion (extracellular to periplasm) (TAURtex)
   Taurine [extracellular space] ⇌ Taurine [periplasm]
   Genes: WP_089677147.1 or WP_089677444.1 or WP_089678015.1

137. Tetrathionate transport via diffusion extracellular to periplasm (TETtex)
   Tetrathionate [extracellular space] ⇌ Tetrathionate [periplasm]
   Genes: WP_089678015.1

138. Thymidine transport via diffusion (extracellular to periplasm) (THMDtex)
   Thymidine [extracellular space] ⇌ Thymidine [periplasm]
   Genes: WP_089678015.1

139. Thiamine transport via diffusion (extracellular to periplasm) (THMtex)
   Thiamin [extracellular space] ⇌ Thiamin [periplasm]
   Genes: WP_089678015.1

140. L-threonine transport via diffusion (extracellular to periplasm) (THRtex)
   L-Threonine [extracellular space] ⇌ L-Threonine [periplasm]
   Genes: WP_089678015.1

141. Trimethylamine N-oxide transport via diffusion (extracellular to periplasm) (TMAOtex)
   Trimethylamine N-oxide [extracellular space] ⇌ Trimethylamine N-oxide [periplasm]
   Genes: WP_089678015.1

142. Trimethylamine transport via diffusion (extracellular to periplasm) (TMAtex)
   Trimethylamine [extracellular space] ⇌ Trimethylamine [periplasm]
   Genes: WP_089678015.1

143. Trehalose transport via diffusion (extracellular to periplasm) (TREtex)
   Trehalose [extracellular space] ⇌ Trehalose [periplasm]
   Genes: WP_089678015.1

144. Thiosulfate transport via diffusion (extracellular to periplasm) (TSULtex)
   Thiosulfate [extracellular space] ⇌ Thiosulfate [periplasm]
   Genes: WP_089677147.1 or WP_089677444.1 or WP_089678015.1

145. Tetracycline transport via diffusion (extracellular to periplasm) (TTRCYCtex)
   Tetracycline [extracellular space] ⇌ Tetracycline [periplasm]
   Genes: WP_089678015.1

146. Tyramine transport via diffusion (extracellular to periplasm) (TYMtex)
   Tyramine [extracellular space] ⇌ Tyramine [periplasm]
   Genes: WP_089678015.1

147. L-tyrosine transport via diffusion (extracellular to periplasm) (TYRtex)
   L-Tyrosine [extracellular space] ⇌ L-Tyrosine [periplasm]
   Genes: WP_089678015.1

148. UDP-N-acetyl-D-galactosamine transport via diffusion (extracellular to periplasm) (UDPACGALtex)
   UDP-N-acetyl-D-galactosamine [extracellular space] ⇌ UDP-N-acetyl-D-galactosamine [periplasm]
   Genes: WP_089678015.1

149. UMP transport via diffusion (extracellular to periplasm) (UMPtex)
   UMP [extracellular space] ⇌ UMP [periplasm]
   Genes: WP_089678015.1

150. Urea transport via diffusion (extracellular to periplasm) (UREAtex)
   Urea [extracellular space] ⇌ Urea [periplasm]
   Genes: WP_089678015.1

151. L-valine transport via diffusion (extracellular to periplasm) (VALtex)
   L-Valine [extracellular space] ⇌ L-Valine [periplasm]
   Genes: WP_089677147.1 or WP_089677444.1 or WP_089678015.1

152. Xanthine transport via diffusion (extracellular to periplasm) (XANtex)
   Xanthine [extracellular space] ⇌ Xanthine [periplasm]
   Genes: WP_089678015.1

153. Xanthosine transport via diffusion (extracellular to periplasm) (XTSNtex)
   Xanthosine [extracellular space] ⇌ Xanthosine [periplasm]
   Genes: WP_089678015.1

154. Zinc (Zn+2) transport via diffusion (extracellular to periplasm) (Zn2tex)
   Zinc [extracellular space] ⇌ Zinc [periplasm]
   Genes: WP_089677147.1 or WP_089677444.1 or WP_089678015.1